L-methionine biosynthesis via de novo pathway in Mycolicibacterium wolinskyi

Class: Amino-acid biosynthesis. Proteins placed by automatic annotation (unreviewed entries).

Sub-pathway: L-homocysteine from O-succinyl-L-homoserine
Step 1 of 1. Genes: metZ (AFM11_23790, A0A132PHN3)
  O-succinyl-L-homoserine + hydrogen sulfide = L-homocysteine + succinate [RHEA:27826]

Sub-pathway: L-homoserine from L-aspartate
Step 1 of 3: aspartate kinase (EC 2.7.2.4). Genes: AFM11_19545 (A0A132PK21)
  L-aspartate + ATP = 4-phospho-L-aspartate + ADP [RHEA:23776]
Step 2 of 3: aspartate-semialdehyde dehydrogenase (EC 1.2.1.11). Genes: asd (AFM11_19550, A0A132PKH0)
  L-aspartate 4-semialdehyde + phosphate + NADP(+) = 4-phospho-L-aspartate + NADPH + H(+) [RHEA:24284]
Step 3 of 3: homoserine dehydrogenase (EC 1.1.1.3). Genes: AFM11_33415 (A0A132PC22)
  L-homoserine + NAD(+) = L-aspartate 4-semialdehyde + NADH + H(+) [RHEA:15757]
  L-homoserine + NADP(+) = L-aspartate 4-semialdehyde + NADPH + H(+) [RHEA:15761]

Sub-pathway: L-methionine from L-homocysteine (MetE route)
Step 1 of 1: 5-methyltetrahydropteroyltriglutamate--homocysteine S-methyltransferase (EC 2.1.1.14). Genes: metE (AFM11_10165, A0A132PPV5)
  5-methyltetrahydropteroyltri-L-glutamate + L-homocysteine = tetrahydropteroyltri-L-glutamate + L-methionine [RHEA:21196]

Sub-pathway: L-methionine from L-homocysteine (MetH route)
Step 1 of 1: methionine synthase (EC 2.1.1.13). Genes: AFM11_33725 (A0A132PBX5)
  (6S)-5-methyl-5,6,7,8-tetrahydrofolate + L-homocysteine = (6S)-5,6,7,8-tetrahydrofolate + L-methionine [RHEA:11172]

Sub-pathway: O-acetyl-L-homoserine from L-homoserine
Step 1 of 1: homoserine O-acetyltransferase (EC 2.3.1.31). Genes: metXA (AFM11_01850, A0A132PUI9)
  L-homoserine + acetyl-CoA = O-acetyl-L-homoserine + CoA [RHEA:13701]
